Organism: Anthoceros agrestis
Source: MapMan bin assignment (PLAZA 5.0)

Component alpha (1):
AagrBONN_evm.TU.Sc2ySwM_344.5036

Component beta (1):
AagrBONN_evm.TU.Sc2ySwM_228.4378

MapMan bin: Cytoskeleton organisation > microfilament network > actin polymerisation > actin capping protein heterodimer
Identifier: 20.2.2.7
Parent bin: Cytoskeleton organisation > microfilament network > actin polymerisation
Child terms with annotated genes: Cytoskeleton organisation > microfilament network > actin polymerisation > actin capping protein heterodimer > component alpha (1); Cytoskeleton organisation > microfilament network > actin polymerisation > actin capping protein heterodimer > component beta (1)
